# Taurine and hypotaurine metabolism - Bucephala clangula (common goldeneye)
KEGG pathway bcla00430
Organism: Bucephala clangula (common goldeneye) (Eukaryotes > Animals > Birds > Anseriformes)
Genes are placed on KEGG's reference pathway by orthology. The organism may not use every step.
Only part of this genome's gene assignments is listed here.
Class: Metabolism > Metabolism of other amino acids

Reactions
L-Cysteate => Taurine. L-Cysteate <=> Taurine + CO2 (R01682, EC 4.1.1.15). Catalysed by glutamate decarboxylase: GAD2 (308443839), GAD1 (308445578).
Taurine => 5-L-Glutamyl-taurine. (5-L-Glutamyl)-peptide + Taurine <=> Peptide + 5-L-Glutamyl-taurine (R01687, EC 2.3.2.2). Catalysed by gamma-glutamyltranspeptidase / glutathione hydrolase / leukotriene-C4 hydrolase: GGT5 (308450538), GGT1 (308450709).
3-Sulfino-L-alanine => Hypotaurine. 3-Sulfino-L-alanine <=> Hypotaurine + CO2 (R02466, EC 4.1.1.15). Catalysed by glutamate decarboxylase: GAD2, GAD1.
